One subsystem of AGORA2 Coprobacillus sp 8 2 54BFAA, a genome-scale metabolic model of Coprobacillus sp 8 2 54BFAA, version 2.01: 21 reactions and 27 genes.

reaction | equation | compartment | EC | gene rule | PMID
1,4-beta-D-Glucan glucohydrolase | cellobiose + H2O -> 2 D-glucose | cytosol | 3.2.1.21 | HMPREF0978_RS03890 or HMPREF0978_RS12380 or HMPREF0978_RS09945 or HMPREF0978_RS07385 or HMPREF0978_RS11520 or HMPREF0978_RS17720 or HMPREF0978_RS05470 or HMPREF0978_RS14335 or HMPREF0978_RS11205 or HMPREF0978_RS06825 or HMPREF0978_RS01420 | -
beta-glucosidase (methyl-alpha-D-glucoside) | H2O + alpha-Methyl-D-glucoside <-> D-glucose + methanol | cytosol | 3.2.1.21 | HMPREF0978_RS05470 or HMPREF0978_RS17720 or HMPREF0978_RS07385 or HMPREF0978_RS11520 or HMPREF0978_RS09945 or HMPREF0978_RS12380 or HMPREF0978_RS03890 or HMPREF0978_RS01420 or HMPREF0978_RS06825 or HMPREF0978_RS14335 or HMPREF0978_RS11205 | -
beta-glucosidase | H2O + beta-Methylglucoside <-> D-glucose + methanol | cytosol | 3.2.1.21 | HMPREF0978_RS17720 or HMPREF0978_RS05470 or HMPREF0978_RS03890 or HMPREF0978_RS12380 or HMPREF0978_RS09945 or HMPREF0978_RS11520 or HMPREF0978_RS07385 or HMPREF0978_RS06825 or HMPREF0978_RS01420 or HMPREF0978_RS11205 or HMPREF0978_RS14335 | -
Maltodextrin glucosidase (dextrin) | Dextrin + 5 H2O -> 6 D-glucose | cytosol | 3.2.1.20 | HMPREF0978_RS09795 | -
beta-fructofuranosidase | H2O + Sucrose 6-phosphate -> D-Fructose + D-Glucose 6-phosphate | cytosol | 3.2.1.26 | HMPREF0978_RS02890 or HMPREF0978_RS09085 | -
glycogen synthase (ADPGlc) | ADP alpha-D-glucoside(2-) -> ADP + Glycogen + H+ | cytosol | 2.4.1.21 | HMPREF0978_RS17350 | -
glycogen phosphorylase | Glycogen + phosphate -> D-Glucose 1-phosphate | cytosol | - | HMPREF0978_RS03115 | -
Isomaltose 6-alpha-D-glucanohydrolase | H2O + Isomaltose, Brachiose -> 2 D-glucose | cytosol | 3.2.1.10 | HMPREF0978_RS09795 | -
maltose-6-phosphate hydrolase | H2O + Maltose 6-phosphate -> D-Glucose 6-phosphate + D-glucose | cytosol | 3.2.1.122 | HMPREF0978_RS02360 or HMPREF0978_RS01345 or HMPREF0978_RS13180 or HMPREF0978_RS14070 or HMPREF0978_RS02310 | -
trehalose-6-phosphate hydrolase | H2O + alpha,alpha-Trehalose 6-phosphate -> D-Glucose 6-phosphate + D-glucose | cytosol | 3.2.1.93 | HMPREF0978_RS13970 or HMPREF0978_RS02685 | -
Amylomaltase (maltotriose) | Maltose + maltotriose -> D-glucose + Maltotetraose | cytosol | 2.4.1.25 | HMPREF0978_RS06430 | -
Amylomaltase (maltotetraose) | Maltose + Maltotetraose -> D-glucose + maltopentaose | cytosol | 2.4.1.25 | HMPREF0978_RS06430 | -
Amylomaltase (maltopentaose) | Maltose + maltopentaose -> D-glucose + Maltohexaose | cytosol | 2.4.1.25 | HMPREF0978_RS06430 | -
Amylomaltase (maltohexaose) | Maltose + Maltohexaose -> D-glucose + maltoheptaose | cytosol | 2.4.1.25 | HMPREF0978_RS06430 | -
Maltodextrin glucosidase (maltoheptaose) | H2O + maltoheptaose -> D-glucose + Maltohexaose | cytosol | 3.2.1.1 | HMPREF0978_RS09795 | -
Maltodextrin glucosidase (maltohexaose) | H2O + Maltohexaose -> D-glucose + maltopentaose | cytosol | 3.2.1.1 | HMPREF0978_RS09795 | -
Maltodextrin glucosidase (maltopentaose) | H2O + maltopentaose -> D-glucose + Maltotetraose | cytosol | 3.2.1.1 | HMPREF0978_RS09795 | -
Maltodextrin glucosidase (maltotetraose) | H2O + Maltotetraose -> D-glucose + maltotriose | cytosol | 3.2.1.1 | HMPREF0978_RS09795 | -
Maltodextrin Glucosidase (Maltotriose) | H2O + maltotriose -> D-glucose + Maltose | cytosol | 3.2.1.20 | HMPREF0978_RS09795 | -
Alpha-Glucosidase | H2O + Maltose -> 2 D-glucose | cytosol | 3.2.1.20 | HMPREF0978_RS09795 | -
maltose O-acetyltransferase | Acetyl-CoA + Maltose <-> Acetyl-maltose + CoA | cytosol | 2.3.1.79 | HMPREF0978_RS13980 or HMPREF0978_RS13605 or HMPREF0978_RS10380 | -

Subsystem: Starch and sucrose metabolism